Pyridoxal 5'-phosphate salvage in Flammeovirga pectinis

Class: Cofactor metabolism. Proteins placed by automatic annotation (unreviewed entries).

Sub-pathway: pyridoxal 5'-phosphate from pyridoxine 5'-phosphate
Step 1 of 1: pyridoxal 5'-phosphate synthase (EC 1.4.3.5). Genes: pdxH (EI427_11850, A0A3Q9FPE4)
  pyridoxine 5'-phosphate + O2 = pyridoxal 5'-phosphate + H2O2 [RHEA:15149]
  pyridoxamine 5'-phosphate + O2 + H2O = pyridoxal 5'-phosphate + H2O2 + NH4(+) [RHEA:15817]
